Methionine and cysteine metabolism in Helicobacter canadensis MIT 98 5491
Subsystem of AGORA2 Helicobacter canadensis MIT 98 5491, a genome-scale metabolic model of Helicobacter canadensis MIT 98 5491, version 2.01. It holds 16 reactions and 15 genes.
Reactions are grouped by the subsystem they have in other AGORA2 strains.

1. Methyltransferase, EC 2.1.1.-
   5 Methyltetrahydropteroyltri L glutamate + S-Adenosyl-L-homocysteine + H+ <=> S-Adenosyl-L-methionine + Tetrahydropteroyltri L glutamate  (cytoplasm)
   Genes: 537970.15.peg.184

2. homoserine O-trans-acetylase, EC 2.3.1.31
   Acetyl-CoA + L-homoserine <=> O-Acetyl-L-homoserine + CoA  (cytoplasm)
   Genes: 537970.9.1461.peg

3. O-Acetyl-L-homoserine acetate-lyase, EC 2.5.1.49
   O-Acetyl-L-homoserine + Reduced thioredoxin + thiosulfate(2-) <=> Acetate + H+ + L-homocysteine + Sulfite + Oxidized thioredoxin  (cytoplasm)
   Genes: 537970.15.peg.1458

4. cysteine synthase (Thiosulfate), EC 2.5.1.47
   O-Acetyl-L-serine + Reduced thioredoxin + thiosulfate(2-) <=> Acetate + L-cysteine + H+ + Sulfite + Oxidized thioredoxin  (cytoplasm)
   Genes: 537970.15.peg.1038

5. Cysteine Desulfhydrase, EC 4.4.1.1
   L-cysteine + H2O => Hydrogen sulfide + Ammonium + Pyruvate  (cytoplasm)
   Genes: 537970.15.peg.784

6. cysteine synthase, EC 2.5.1.47
   O-Acetyl-L-serine + Hydrogen sulfide => Acetate + L-cysteine + H+  (cytoplasm)
   Genes: 537970.9.1038_5.peg

7. O-succinylhomoserine lyase (H2S), irreversible, EC 4.2.99.9
   Hydrogen sulfide + O-Succinyl-L-homoserine => H+ + L-homocysteine + Succinate  (cytoplasm)
   Genes: 537970.15.peg.1458

8. Cystathionine Beta-Synthase, EC 4.2.1.22
   L-homocysteine + L-serine => L-cystathionine + H2O  (cytoplasm)
   Genes: 537970.9.1038_5.peg

9. Cystathionine G-Lyase, EC 4.4.1.1
   L-cystathionine + H2O => 2-Oxobutanoate + L-cysteine + Ammonium  (cytoplasm)
   Genes: 537970.15.peg.784

10. Methionine Synthase, EC 2.1.1.13
   5-Methyltetrahydrofolate + L-homocysteine => H+ + L-methionine + 5,6,7,8-Tetrahydrofolate  (cytoplasm)
   Genes: 537970.9.1159.peg or 537970.9.1160.peg

11. Methionine Adenosyltransferase, EC 2.5.1.6
   ATP + H2O + L-methionine => S-Adenosyl-L-methionine + phosphate + Diphosphate  (cytoplasm)
   Genes: 537970.15.peg.107

12. L-methionine-S-oxide reductase, reversible, EC 1.8.4.13, 1.8.4.14
   L-Methionine Sulfoxide + Reduced thioredoxin <=> H2O + L-methionine + Oxidized thioredoxin  (cytoplasm)
   Genes: 537970.15.peg.1488

13. 5 methyltetrahydropteroyltriglutamate homocysteine S methyltransferase, EC 2.1.1.14
   5 Methyltetrahydropteroyltri L glutamate + L-homocysteine => L-methionine + Tetrahydropteroyltri L glutamate  (cytoplasm)
   Genes: 537970.9.184_18.peg

14. S-ribosylhomocysteine cleavage enzyme, EC 4.4.1.21
   S-Ribosyl-L-homocysteine => 4,5-dihydroxy-2,3-pentanedione + L-homocysteine  (cytoplasm)
   Genes: 537970.15.peg.739

15. Serine acetyltransferase (EC 2.3.1.30)
   Acetyl-CoA + L-serine => O-Acetyl-L-serine + CoA  (cytoplasm)
   Genes: 537970.9.183_4.peg or 537970.9.440_1.peg

16. L-Serine Ammonia-Lyase Ec:4.3.1.17
   L-serine => Ammonium + Pyruvate  (cytoplasm)
   Genes: 537970.15.peg.1604